Organism: Paracoccus solventivorans. Proteins placed by automatic annotation (unreviewed entries).

Member: L-erythrulose-1-phosphate isomerase (EC 5.3.1.33). Genes: tpiA (SAMN05444389_10295, A0A1M7EGL8)
  L-erythrulose 1-phosphate = D-erythrulose 4-phosphate [RHEA:49588]

Pathway: erythritol degradation (carbohydrate metabolism) in Paracoccus solventivorans.
